# RNA polymerase - Psychrobacillus psychrodurans
KEGG pathway ppsn03020
Organism: Psychrobacillus psychrodurans (Prokaryotes > Bacteria > Bacilli > Psychrobacillus)
The steps and any description are KEGG's general ones. This genome's genes are matched to them by orthology.
Class: Genetic Information Processing > Transcription

Genes
- rpoB (ACQCPR_19140): (GenBank) DNA-directed RNA polymerase subunit beta [K03043; EC 2.7.7.6]
- rpoC (ACQCPR_19135): (GenBank) DNA-directed RNA polymerase subunit beta' [K03046; EC 2.7.7.6]
- ACQCPR_18945: DNA-directed RNA polymerase subunit alpha [K03040; EC 2.7.7.6]
- rpoZ (ACQCPR_06210): (GenBank) DNA-directed RNA polymerase subunit omega [K03060; EC 2.7.7.6]
- rpoE (ACQCPR_03400): (GenBank) DNA-directed RNA polymerase subunit delta [K03048]
